MapMan bin: Amino acid metabolism > biosynthesis > glutamate family > glutamate-derived amino acids > proline > alternative pathway
Species: Ananas comosus
Database: MapMan bin assignment (PLAZA 5.0)
Identifier: 4.1.1.1.4.2
Parent bin: Amino acid metabolism > biosynthesis > glutamate family > glutamate-derived amino acids > proline
Child terms with annotated genes: Amino acid metabolism > biosynthesis > glutamate family > glutamate-derived amino acids > proline > alternative pathway > ornithine aminotransferase (1)

Amino acid metabolism > biosynthesis > glutamate family > glutamate-derived amino acids > proline > alternative pathway > ornithine aminotransferase (1):
- LOC109712988 (ornithine aminotransferase, mitochondrial)
